Pyridoxal 5'-phosphate biosynthesis in Ceraceosorus guamensis

Class: Cofactor biosynthesis. Proteins placed by automatic annotation (unreviewed entries).

Member: pyridoxal 5'-phosphate synthase (glutamine hydrolyzing) (EC 4.3.3.6). Genes: IE81DRAFT_287658 (A0A316W921)
  aldehydo-D-ribose 5-phosphate + D-glyceraldehyde 3-phosphate + L-glutamine = pyridoxal 5'-phosphate + L-glutamate + phosphate + 3 H2O + H(+) [RHEA:31507]
